Pathway: Nicotinate and nicotinamide metabolism - Zobellia laminariae
KEGG pathway zla00760
Organism: Zobellia laminariae (Prokaryotes > Bacteria > Bacteroidota > Zobellia)
The steps and any description are KEGG's general ones. This genome's genes are matched to them by orthology.
Only part of this genome's gene assignments is listed here.
Class: Metabolism > Metabolism of cofactors and vitamins

Reactions:
- Nicotinate D-ribonucleotide <=> Deamino-NAD+. ATP + Nicotinate D-ribonucleotide <=> Diphosphate + Deamino-NAD+ (R03005, EC 2.7.7.18). Catalysed by nicotinate-nucleotide adenylyltransferase: nadD (Q5W13_09490).
- Deamino-NAD+ => NAD+. ATP + Deamino-NAD+ + Ammonia <=> AMP + Diphosphate + NAD+ (R00189, EC 6.3.1.5). Catalysed by NAD+ synthase: nadE (Q5W13_03970).
- Succinate semialdehyde => Succinate. Succinate semialdehyde + NAD+ + H2O <=> Succinate + NADH + H+ (R00713, EC 1.2.1.16). Catalysed by succinate-semialdehyde dehydrogenase / glutarate-semialdehyde dehydrogenase: Q5W13_15615, Q5W13_21140.
- Succinate semialdehyde => Succinate. Succinate semialdehyde + NADP+ + H2O <=> Succinate + NADPH + H+ (R00714, EC 1.2.1.16, 1.2.1.79). Catalysed by succinate-semialdehyde dehydrogenase / glutarate-semialdehyde dehydrogenase: Q5W13_15615, Q5W13_21140.
- Nicotinate D-ribonucleotide => Nicotinate D-ribonucleoside. Nicotinate D-ribonucleotide + H2O <=> Nicotinate D-ribonucleoside + Orthophosphate (R03346, EC 3.1.3.5). Catalysed by 5'-nucleotidase: Q5W13_17305; 5'/3'-nucleotidase: surE (Q5W13_05775).
- Nicotinate D-ribonucleoside <=> Nicotinate. Nicotinate D-ribonucleoside + Orthophosphate <=> Nicotinate + alpha-D-Ribose 1-phosphate + H+ (R02295, EC 2.4.2.1). Catalysed by purine-nucleoside phosphorylase: Q5W13_05885.
- Nicotinamide D-ribonucleotide <=> NAD+. ATP + Nicotinamide D-ribonucleotide <=> Diphosphate + NAD+ (R00137, EC 2.7.7.18). Catalysed by nicotinate-nucleotide adenylyltransferase: nadD.
- NAD+ => NADP+. ATP + NAD+ <=> ADP + NADP+ (R00104, EC 2.7.1.23). Catalysed by NAD+ kinase: Q5W13_12150.
- NAD+ => Nicotinamide. NAD+ + Histone N6-acetyl-L-lysine + H2O <=> Nicotinamide + Histone-L-lysine + O-Acetyl-ADP-ribose + H+ (R10633, EC 2.3.1.286). Catalysed by NAD-dependent protein deacetylase/lipoamidase: Q5W13_17025.
- NAD+ => Nicotinamide. NAD+ + Protein N6-acetyl-L-lysine + H2O <=> Nicotinamide + Protein lysine + O-Acetyl-ADP-ribose + H+ (R10634, EC 2.3.1.286). Catalysed by NAD-dependent protein deacetylase/lipoamidase: Q5W13_17025.
- Nicotinamide D-ribonucleotide => Nicotinamide-beta-riboside. Nicotinamide D-ribonucleotide + H2O <=> Nicotinamide-beta-riboside + Orthophosphate (R02323, EC 3.1.3.5). Catalysed by 5'-nucleotidase: Q5W13_17305; 5'/3'-nucleotidase: surE.
- Nicotinamide-beta-riboside <=> Nicotinamide. Nicotinamide-beta-riboside + Orthophosphate <=> Nicotinamide + alpha-D-Ribose 1-phosphate (R02294, EC 2.4.2.1). Catalysed by purine-nucleoside phosphorylase: Q5W13_05885.
